Protein biosynthesis > ribosome biogenesis > small ribosomal subunit (SSU) > SSU proteome > component uS3
Lotus japonicus, MapMan bin assignment (MapMan store resource 543)

Identifier: 17.1.3.1.3
Parent bin: Protein biosynthesis > ribosome biogenesis > small ribosomal subunit (SSU) > SSU proteome

Genes assigned to this bin (3):
- lotjagi3g1v0314100
- lotjagi6g1v0008800
- lotjagi1g1v0556400
